Fructose and mannose metabolism in Bacteroides uniformis ERR2230106
Subsystem of AGORA2 Bacteroides uniformis ERR2230106, a genome-scale metabolic model of Bacteroides uniformis ERR2230106, version 2.01. It holds 15 reactions and 20 genes.

- D-Fructose 1-phosphate ⇌ Dihydroxyacetone phosphate + D-Glyceraldehyde in the cytosol. D-Fructose 1-Phosphate D-Glyceraldehyde-3-Phosphate-Lyase (EC 4.1.2.13), encoded by ERR2230106.contigs.RAST.CDS.1790.
- L-Rhamnulose 1-phosphate ⇌ Dihydroxyacetone phosphate + (S)-lactaldehyde in the cytosol. Rhamnulose-1-phosphate aldolase (EC 4.1.2.19), encoded by ERR2230106.contigs.RAST.CDS.1413.
- L-fucose ⇌ L-fuculose in the cytosol. L-fucose isomerase (EC 5.3.1.25), encoded by ERR2230106.contigs.RAST.CDS.30.
- ATP + D-Mannose → ADP + H+ + D-Mannose 6-phosphate in the cytosol. Hexokinase (D-Mannose:ATP) (EC 2.7.1.1, 2.7.1.7), no gene assigned.
- D-Mannose 6-phosphate ⇌ D-Fructose 6-phosphate in the cytosol. Mannose-6-Phosphate Isomerase (EC 5.3.1.8), encoded by ERR2230106.contigs.RAST.CDS.1677.
- D-Mannose 1-phosphate ⇌ D-Mannose 6-phosphate in the cytosol. Phosphomannomutase (EC 5.4.2.8), encoded by ERR2230106.contigs.RAST.CDS.948.
- GDP + H+ + D-Mannose 1-phosphate → GDP-alpha-D-mannose(2-) + phosphate in the cytosol. Mannose-1-Phosphate Guanylyltransferase (GDP) (EC 2.7.7.22), encoded by ERR2230106.contigs.RAST.CDS.3796.
- GDP-alpha-D-mannose(2-) → GDP-4-dehydro-6-deoxy-alpha-D-mannose(2-) + H2O in the cytosol. GDP-D-Mannose Dehydratase (EC 4.2.1.47), encoded by ERR2230106.contigs.RAST.CDS.2425 or ERR2230106.contigs.RAST.CDS.1111.
- GDP-4-dehydro-6-deoxy-alpha-D-mannose(2-) + H+ + NADPH → GDP-L-fucose(2-) + NADP+ in the cytosol. GDP-L-Fucose Synthase (EC 1.1.1.271), encoded by ERR2230106.contigs.RAST.CDS.1108 or ERR2230106.contigs.RAST.CDS.2426.
- H2O + mannotriose (beta-1,4) ⇌ D-Galactose + Melibiose in the cytosol. Alpha-galactosidase (EC 3.2.1.22), encoded by ERR2230106.contigs.RAST.CDS.1190 or ERR2230106.contigs.RAST.CDS.1191 or ERR2230106.contigs.RAST.CDS.875 or ERR2230106.contigs.RAST.CDS.2398 or ERR2230106.contigs.RAST.CDS.2847.
- D-Psicose ⇌ D-Fructose in the cytosol. D-psicose 3-epimerase, no gene assigned.
- ATP + D-Fructose → ADP + D-Fructose 6-phosphate + H+ in the cytosol. Hexokinase (D-Fructose:ATP) (EC 2.7.1.1, 2.7.1.4), encoded by ERR2230106.contigs.RAST.CDS.3663 or ERR2230106.contigs.RAST.CDS.2679.
- D-glucose ⇌ D-Fructose in the cytosol. xylose isomerase (EC 5.3.1.5), encoded by ERR2230106.contigs.RAST.CDS.1910.
- L-Rhamnose ⇌ L-Rhamnulose in the cytosol. L-rhamnose isomerase (EC 5.3.1.14), encoded by ERR2230106.contigs.RAST.CDS.1411.
- ATP + L-Rhamnulose → ADP + H+ + L-Rhamnulose 1-phosphate in the cytosol. rhamnulokinase (EC 2.7.1.5), encoded by ERR2230106.contigs.RAST.CDS.1410.